# LOC101507405 targets (part 2 of 2)

Organism: Cicer arietinum
Source: PlantRegMap
Method: promoter scan with the factor's binding motif, no further support

Genes with the motif in their promoter, continued:
LOC101502712, LOC101502713, LOC101502715, LOC101502724, LOC101502727, LOC101502745, LOC101502747, LOC101502752, LOC101502756, LOC101502770, LOC101502773, LOC101502776, LOC101502778, LOC101502785, LOC101502787, LOC101502789, LOC101502792, LOC101502798, LOC101502811, LOC101502815, LOC101502820, LOC101502822, LOC101502823, LOC101502828, LOC101502836,
LOC101502853, LOC101502862, LOC101502863, LOC101502881, LOC101502888, LOC101502898, LOC101502900, LOC101502901, LOC101502909, LOC101502925, LOC101502932, LOC101502936, LOC101502939, LOC101502945, LOC101502949, LOC101502963, LOC101502968, LOC101502970, LOC101502987, LOC101502989, LOC101502995, LOC101503011, LOC101503015, LOC101503016, LOC101503017,
LOC101503022, LOC101503023, LOC101503025, LOC101503038, LOC101503041, LOC101503046, LOC101503055, LOC101503061, LOC101503076, LOC101503085, LOC101503089, LOC101503096, LOC101503100, LOC101503134, LOC101503135, LOC101503137, LOC101503148, LOC101503156, LOC101503165, LOC101503178, LOC101503215, LOC101503224, LOC101503233, LOC101503240, LOC101503258,
LOC101503261, LOC101503264, LOC101503267, LOC101503268, LOC101503289, LOC101503298, LOC101503312, LOC101503316, LOC101503320, LOC101503333, LOC101503337, LOC101503339, LOC101503340, LOC101503343, LOC101503346, LOC101503357, LOC101503359, LOC101503361, LOC101503364, LOC101503368, LOC101503373, LOC101503377, LOC101503379, LOC101503383, LOC101503390,
LOC101503404, LOC101503416, LOC101503418, LOC101503420, LOC101503425, LOC101503426, LOC101503429, LOC101503434, LOC101503440, LOC101503442, LOC101503453, LOC101503458, LOC101503467, LOC101503468, LOC101503480, LOC101503483, LOC101503485, LOC101503505, LOC101503506, LOC101503507, LOC101503516, LOC101503525, LOC101503542, LOC101503543, LOC101503546,
LOC101503548, LOC101503556, LOC101503561, LOC101503577, LOC101503585, LOC101503593, LOC101503601, LOC101503603, LOC101503609, LOC101503611, LOC101503612, LOC101503615, LOC101503625, LOC101503637, LOC101503646, LOC101503653, LOC101503673, LOC101503682, LOC101503694, LOC101503697, LOC101503701, LOC101503710, LOC101503741, LOC101503750, LOC101503758,
LOC101503759, LOC101503760, LOC101503763, LOC101503769, LOC101503775, LOC101503781, LOC101503782, LOC101503797, LOC101503799, LOC101503803, LOC101503818, LOC101503819, LOC101503822, LOC101503824, LOC101503826, LOC101503835, LOC101503867, LOC101503869, LOC101503874, LOC101503881, LOC101503882, LOC101503884, LOC101503886, LOC101503893, LOC101503913,
LOC101503914, LOC101503920, LOC101503925, LOC101503935, LOC101503936, LOC101503946, LOC101503950, LOC101503954, LOC101503956, LOC101503969, LOC101503972, LOC101503974, LOC101503985, LOC101503988, LOC101503996, LOC101503997, LOC101504010, LOC101504014, LOC101504027, LOC101504038, LOC101504039, LOC101504041, LOC101504045, LOC101504064, LOC101504067,
LOC101504079, LOC101504085, LOC101504092, LOC101504094, LOC101504097, LOC101504108, LOC101504111, LOC101504126, LOC101504133, LOC101504135, LOC101504136, LOC101504146, LOC101504150, LOC101504153, LOC101504154, LOC101504159, LOC101504165, LOC101504168, LOC101504169, LOC101504176, LOC101504185, LOC101504189, LOC101504196, LOC101504198, LOC101504204,
LOC101504210, LOC101504226, LOC101504227, LOC101504236, LOC101504242, LOC101504244, LOC101504245, LOC101504248, LOC101504261, LOC101504275, LOC101504284, LOC101504294, LOC101504298, LOC101504317, LOC101504328, LOC101504330, LOC101504338, LOC101504344, LOC101504360, LOC101504362, LOC101504363, LOC101504372, LOC101504383, LOC101504384, LOC101504386,
LOC101504390, LOC101504399, LOC101504400, LOC101504405, LOC101504413, LOC101504414, LOC101504419, LOC101504423, LOC101504428, LOC101504443, LOC101504448, LOC101504451, LOC101504457, LOC101504460, LOC101504469, LOC101504477, LOC101504480, LOC101504495, LOC101504499, LOC101504501, LOC101504505, LOC101504527, LOC101504541, LOC101504566, LOC101504591,
LOC101504593, LOC101504596, LOC101504600, LOC101504641, LOC101504642, LOC101504650, LOC101504655, LOC101504663, LOC101504668, LOC101504674, LOC101504675, LOC101504684, LOC101504699, LOC101504733, LOC101504734, LOC101504737, LOC101504741, LOC101504747, LOC101504761, LOC101504780, LOC101504781, LOC101504787, LOC101504814, LOC101504819, LOC101504822,
LOC101504823, LOC101504835, LOC101504838, LOC101504852, LOC101504857, LOC101504858, LOC101504870, LOC101504873, LOC101504880, LOC101504881, LOC101504883, LOC101504906, LOC101504914, LOC101504919, LOC101504933, LOC101504937, LOC101504940, LOC101504942, LOC101504950, LOC101504951, LOC101504963, LOC101504967, LOC101504971, LOC101504973, LOC101504985,
LOC101504997, LOC101505007, LOC101505014, LOC101505033, LOC101505037, LOC101505040, LOC101505041, LOC101505043, LOC101505049, LOC101505058, LOC101505062, LOC101505070, LOC101505073, LOC101505085, LOC101505086, LOC101505087, LOC101505098, LOC101505112, LOC101505115, LOC101505116, LOC101505124, LOC101505125, LOC101505127, LOC101505145, LOC101505160,
LOC101505162, LOC101505164, LOC101505170, LOC101505179, LOC101505195, LOC101505196, LOC101505207, LOC101505215, LOC101505218, LOC101505232, LOC101505233, LOC101505234, LOC101505235, LOC101505236, LOC101505237, LOC101505240, LOC101505243, LOC101505245, LOC101505247, LOC101505248, LOC101505261, LOC101505266, LOC101505267, LOC101505273, LOC101505274,
LOC101505279, LOC101505286, LOC101505288, LOC101505293, LOC101505300, LOC101505306, LOC101505328, LOC101505329, LOC101505333, LOC101505337, LOC101505349, LOC101505356, LOC101505369, LOC101505380, LOC101505385, LOC101505391, LOC101505400, LOC101505432, LOC101505442, LOC101505445, LOC101505447, LOC101505454, LOC101505463, LOC101505473, LOC101505495,
LOC101505502, LOC101505504, LOC101505505, LOC101505506, LOC101505514, LOC101505524, LOC101505533, LOC101505548, LOC101505556, LOC101505560, LOC101505562, LOC101505563, LOC101505565, LOC101505574, LOC101505581, LOC101505583, LOC101505611, LOC101505625, LOC101505628, LOC101505632, LOC101505688, LOC101505689, LOC101505692, LOC101505694, LOC101505697,
LOC101505700, LOC101505703, LOC101505715, LOC101505723, LOC101505726, LOC101505731, LOC101505737, LOC101505744, LOC101505745, LOC101505765, LOC101505768, LOC101505771, LOC101505784, LOC101505794, LOC101505805, LOC101505823, LOC101505824, LOC101505826, LOC101505828, LOC101505836, LOC101505845, LOC101505852, LOC101505853, LOC101505880, LOC101505888,
LOC101505900, LOC101505910, LOC101505911, LOC101505912, LOC101505927, LOC101505937, LOC101505947, LOC101505952, LOC101505953, LOC101505965, LOC101505976, LOC101505985, LOC101505986, LOC101505993, LOC101505995, LOC101505996, LOC101505998, LOC101506037, LOC101506039, LOC101506040, LOC101506048, LOC101506052, LOC101506062, LOC101506075, LOC101506076,
LOC101506084, LOC101506088, LOC101506101, LOC101506108, LOC101506109, LOC101506117, LOC101506121, LOC101506126, LOC101506127, LOC101506131, LOC101506136, LOC101506141, LOC101506147, LOC101506150, LOC101506151, LOC101506153, LOC101506154, LOC101506181, LOC101506216, LOC101506230, LOC101506234, LOC101506236, LOC101506239, LOC101506249, LOC101506255,
LOC101506258, LOC101506261, LOC101506274, LOC101506283, LOC101506290, LOC101506294, LOC101506298, LOC101506300, LOC101506308, LOC101506312, LOC101506317, LOC101506325, LOC101506337, LOC101506341, LOC101506342, LOC101506348, LOC101506366, LOC101506374, LOC101506382, LOC101506387, LOC101506396, LOC101506399, LOC101506418, LOC101506430, LOC101506433,
LOC101506440, LOC101506447, LOC101506448, LOC101506454, LOC101506476, LOC101506479, LOC101506487, LOC101506495, LOC101506507, LOC101506508, LOC101506519, LOC101506523, LOC101506529, LOC101506531, LOC101506533, LOC101506537, LOC101506544, LOC101506549, LOC101506553, LOC101506561, LOC101506568, LOC101506571, LOC101506586, LOC101506588, LOC101506594,
LOC101506601, LOC101506617, LOC101506623, LOC101506640, LOC101506641, LOC101506644, LOC101506661, LOC101506663, LOC101506664, LOC101506669, LOC101506674, LOC101506677, LOC101506684, LOC101506693, LOC101506698, LOC101506710, LOC101506715, LOC101506722, LOC101506725, LOC101506730, LOC101506731, LOC101506755, LOC101506758, LOC101506760, LOC101506770,
LOC101506772, LOC101506774, LOC101506781, LOC101506788, LOC101506795, LOC101506801, LOC101506802, LOC101506813, LOC101506817, LOC101506819, LOC101506820, LOC101506835, LOC101506836, LOC101506841, LOC101506850, LOC101506852, LOC101506864, LOC101506874, LOC101506897, LOC101506901, LOC101506903, LOC101506907, LOC101506911, LOC101506912, LOC101506924,
LOC101506929, LOC101506932, LOC101506949, LOC101506951, LOC101506953, LOC101506955, LOC101506965, LOC101506966, LOC101506967, LOC101506973, LOC101506975, LOC101506984, LOC101506995, LOC101506996, LOC101506999, LOC101507003, LOC101507012, LOC101507025, LOC101507030, LOC101507033, LOC101507052, LOC101507056, LOC101507058, LOC101507063, LOC101507091,
LOC101507101, LOC101507103, LOC101507135, LOC101507138, LOC101507147, LOC101507149, LOC101507150, LOC101507159, LOC101507160, LOC101507161, LOC101507166, LOC101507167, LOC101507168, LOC101507173, LOC101507185, LOC101507186, LOC101507195, LOC101507197, LOC101507206, LOC101507212, LOC101507215, LOC101507218, LOC101507223, LOC101507238, LOC101507240,
LOC101507248, LOC101507249, LOC101507252, LOC101507255, LOC101507258, LOC101507260, LOC101507266, LOC101507269, LOC101507277, LOC101507285, LOC101507290, LOC101507294, LOC101507295, LOC101507302, LOC101507328, LOC101507329, LOC101507347, LOC101507355, LOC101507359, LOC101507371, LOC101507379, LOC101507384, LOC101507401, LOC101507404, LOC101507426,
LOC101507443, LOC101507444, LOC101507450, LOC101507451, LOC101507452, LOC101507457, LOC101507461, LOC101507469, LOC101507481, LOC101507487, LOC101507501, LOC101507508, LOC101507525, LOC101507531, LOC101507532, LOC101507535, LOC101507553, LOC101507556, LOC101507559, LOC101507563, LOC101507578, LOC101507583, LOC101507594, LOC101507597, LOC101507601,
LOC101507602, LOC101507612, LOC101507616, LOC101507617, LOC101507625, LOC101507630, LOC101507635, LOC101507637, LOC101507638, LOC101507651, LOC101507653, LOC101507663, LOC101507673, LOC101507674, LOC101507675, LOC101507680, LOC101507694, LOC101507695, LOC101507704, LOC101507712, LOC101507733, LOC101507744, LOC101507748, LOC101507757, LOC101507758,
LOC101507779, LOC101507781, LOC101507791, LOC101507794, LOC101507800, LOC101507816, LOC101507817, LOC101507818, LOC101507832, LOC101507833, LOC101507835, LOC101507836, LOC101507841, LOC101507843, LOC101507849, LOC101507864, LOC101507882, LOC101507900, LOC101507905, LOC101507907, LOC101507917, LOC101507926, LOC101507929, LOC101507958, LOC101507960,
LOC101507964, LOC101507970, LOC101507971, LOC101507973, LOC101507975, LOC101507984, LOC101507985, LOC101507990, LOC101508010, LOC101508011, LOC101508014, LOC101508016, LOC101508018, LOC101508030, LOC101508031, LOC101508033, LOC101508035, LOC101508042, LOC101508044, LOC101508047, LOC101508062, LOC101508065, LOC101508067, LOC101508085, LOC101508086,
LOC101508095, LOC101508117, LOC101508142, LOC101508146, LOC101508150, LOC101508154, LOC101508156, LOC101508159, LOC101508161, LOC101508166, LOC101508194, LOC101508198, LOC101508207, LOC101508209, LOC101508230, LOC101508248, LOC101508251, LOC101508255, LOC101508261, LOC101508265, LOC101508267, LOC101508276, LOC101508283, LOC101508288, LOC101508296,
LOC101508306, LOC101508307, LOC101508308, LOC101508311, LOC101508316, LOC101508328, LOC101508329, LOC101508338, LOC101508339, LOC101508342, LOC101508365, LOC101508376, LOC101508379, LOC101508389, LOC101508396, LOC101508407, LOC101508410, LOC101508411, LOC101508433, LOC101508440, LOC101508445, LOC101508455, LOC101508463, LOC101508472, LOC101508475,
LOC101508483, LOC101508489, LOC101508500, LOC101508531, LOC101508549, LOC101508565, LOC101508570, LOC101508572, LOC101508577, LOC101508586, LOC101508588, LOC101508597, LOC101508599, LOC101508609, LOC101508624, LOC101508642, LOC101508648, LOC101508649, LOC101508653, LOC101508679, LOC101508711, LOC101508712, LOC101508717, LOC101508719, LOC101508720,
LOC101508721, LOC101508725, LOC101508747, LOC101508749, LOC101508752, LOC101508760, LOC101508768, LOC101508772, LOC101508775, LOC101508777, LOC101508797, LOC101508811, LOC101508819, LOC101508836, LOC101508837, LOC101508842, LOC101508843, LOC101508876, LOC101508883, LOC101508889, LOC101508890, LOC101508895, LOC101508900, LOC101508910, LOC101508912,
LOC101508914, LOC101508916, LOC101508919, LOC101508925, LOC101508936, LOC101508937, LOC101508946, LOC101508954, LOC101508956, LOC101508984, LOC101509018, LOC101509029, LOC101509038, LOC101509045, LOC101509052, LOC101509062, LOC101509079, LOC101509086, LOC101509090, LOC101509105, LOC101509109, LOC101509114, LOC101509118, LOC101509129, LOC101509138,
LOC101509142, LOC101509148, LOC101509149, LOC101509150, LOC101509170, LOC101509172, LOC101509173, LOC101509183, LOC101509190, LOC101509197, LOC101509207, LOC101509217, LOC101509218, LOC101509226, LOC101509227, LOC101509228, LOC101509238, LOC101509246, LOC101509255, LOC101509273, LOC101509281, LOC101509286, LOC101509287, LOC101509292, LOC101509296,
LOC101509304, LOC101509310, LOC101509315, LOC101509325, LOC101509331, LOC101509347, LOC101509356, LOC101509385, LOC101509399, LOC101509401, LOC101509406, LOC101509410, LOC101509412, LOC101509413, LOC101509426, LOC101509427, LOC101509428, LOC101509433, LOC101509434, LOC101509439, LOC101509440, LOC101509448, LOC101509449, LOC101509450, LOC101509453,
LOC101509458, LOC101509459, LOC101509468, LOC101509471, LOC101509473, LOC101509476, LOC101509479, LOC101509485, LOC101509495, LOC101509529, LOC101509540, LOC101509555, LOC101509560, LOC101509562, LOC101509579, LOC101509588, LOC101509589, LOC101509590, LOC101509601, LOC101509604, LOC101509609, LOC101509615, LOC101509617, LOC101509632, LOC101509639,
LOC101509641, LOC101509647, LOC101509657, LOC101509671, LOC101509674, LOC101509675, LOC101509688, LOC101509692, LOC101509699, LOC101509715, LOC101509716, LOC101509724, LOC101509737, LOC101509745, LOC101509749, LOC101509754, LOC101509758, LOC101509763, LOC101509771, LOC101509776, LOC101509779, LOC101509780, LOC101509783, LOC101509789, LOC101509791,
LOC101509793, LOC101509796, LOC101509814, LOC101509815, LOC101509830, LOC101509839, LOC101509868, LOC101509869, LOC101509870, LOC101509871, LOC101509874, LOC101509892, LOC101509893, LOC101509900, LOC101509901, LOC101509906, LOC101509909, LOC101509920, LOC101509939, LOC101509944, LOC101509952, LOC101509970, LOC101509975, LOC101509987, LOC101509989,
LOC101509998, LOC101510008, LOC101510010, LOC101510029, LOC101510030, LOC101510034, LOC101510037, LOC101510038, LOC101510051, LOC101510055, LOC101510056, LOC101510061, LOC101510067, LOC101510069, LOC101510071, LOC101510073, LOC101510078, LOC101510092, LOC101510102, LOC101510108, LOC101510132, LOC101510139, LOC101510150, LOC101510151, LOC101510158,
LOC101510169, LOC101510176, LOC101510182, LOC101510188, LOC101510190, LOC101510197, LOC101510201, LOC101510208, LOC101510220, LOC101510225, LOC101510234, LOC101510238, LOC101510247, LOC101510259, LOC101510265, LOC101510274, LOC101510278, LOC101510279, LOC101510282, LOC101510287, LOC101510290, LOC101510302, LOC101510305, LOC101510322, LOC101510339,
LOC101510343, LOC101510350, LOC101510360, LOC101510361, LOC101510363, LOC101510369, LOC101510382, LOC101510397, LOC101510399, LOC101510429, LOC101510437, LOC101510438, LOC101510442, LOC101510446, LOC101510449, LOC101510468, LOC101510470, LOC101510482, LOC101510483, LOC101510485, LOC101510508, LOC101510509, LOC101510510, LOC101510512, LOC101510514,
LOC101510518, LOC101510527, LOC101510532, LOC101510537, LOC101510554, LOC101510559, LOC101510567, LOC101510568, LOC101510588, LOC101510593, LOC101510600, LOC101510634, LOC101510660, LOC101510663, LOC101510675, LOC101510678, LOC101510699, LOC101510701, LOC101510705, LOC101510713, LOC101510726, LOC101510727, LOC101510728, LOC101510737, LOC101510743,
LOC101510757, LOC101510780, LOC101510790, LOC101510802, LOC101510810, LOC101510815, LOC101510821, LOC101510824, LOC101510846, LOC101510870, LOC101510875, LOC101510879, LOC101510885, LOC101510886, LOC101510892, LOC101510949, LOC101510954, LOC101510980, LOC101510985, LOC101510990, LOC101510998, LOC101511002, LOC101511012, LOC101511025, LOC101511028,
LOC101511029, LOC101511030, LOC101511033, LOC101511047, LOC101511051, LOC101511056, LOC101511069, LOC101511070, LOC101511074, LOC101511095, LOC101511096, LOC101511097, LOC101511105, LOC101511114, LOC101511115, LOC101511124, LOC101511125, LOC101511129, LOC101511133, LOC101511136, LOC101511148, LOC101511153, LOC101511155, LOC101511162, LOC101511167,
LOC101511171, LOC101511184, LOC101511191, LOC101511192, LOC101511202, LOC101511208, LOC101511216, LOC101511219, LOC101511235, LOC101511237, LOC101511239, LOC101511242, LOC101511248, LOC101511249, LOC101511256, LOC101511265, LOC101511272, LOC101511273, LOC101511280, LOC101511289, LOC101511299, LOC101511302, LOC101511325, LOC101511326, LOC101511331,
LOC101511334, LOC101511344, LOC101511359, LOC101511361, LOC101511365, LOC101511370, LOC101511379, LOC101511384, LOC101511393, LOC101511404, LOC101511443, LOC101511451, LOC101511454, LOC101511468, LOC101511469, LOC101511491, LOC101511498, LOC101511517, LOC101511526, LOC101511536, LOC101511542, LOC101511551, LOC101511557, LOC101511560, LOC101511566,
LOC101511574, LOC101511597, LOC101511598, LOC101511612, LOC101511625, LOC101511634, LOC101511647, LOC101511648, LOC101511652, LOC101511675, LOC101511676, LOC101511677, LOC101511681, LOC101511685, LOC101511689, LOC101511696, LOC101511713, LOC101511714, LOC101511716, LOC101511717, LOC101511727, LOC101511733, LOC101511734, LOC101511742, LOC101511751,
LOC101511754, LOC101511766, LOC101511768, LOC101511771, LOC101511781, LOC101511786, LOC101511787, LOC101511789, LOC101511797, LOC101511798, LOC101511800, LOC101511812, LOC101511816, LOC101511829, LOC101511851, LOC101511857, LOC101511869, LOC101511881, LOC101511885, LOC101511890, LOC101511891, LOC101511897, LOC101511910, LOC101511912, LOC101511913,
LOC101511919, LOC101511926, LOC101511938, LOC101511942, LOC101511948, LOC101511961, LOC101511964, LOC101511966, LOC101511971, LOC101511979, LOC101511980, LOC101511986, LOC101511989, LOC101511990, LOC101511992, LOC101511993, LOC101511997, LOC101512004, LOC101512009, LOC101512015, LOC101512043, LOC101512044, LOC101512064, LOC101512074, LOC101512077,
LOC101512091, LOC101512095, LOC101512099, LOC101512100, LOC101512102, LOC101512116, LOC101512117, LOC101512123, LOC101512131, LOC101512144, LOC101512145, LOC101512147, LOC101512154, LOC101512167, LOC101512168, LOC101512176, LOC101512182, LOC101512183, LOC101512186, LOC101512191, LOC101512202, LOC101512209, LOC101512210, LOC101512211, LOC101512213,
LOC101512216, LOC101512224, LOC101512228, LOC101512231, LOC101512232, LOC101512234, LOC101512245, LOC101512249, LOC101512285, LOC101512287, LOC101512291, LOC101512294, LOC101512298, LOC101512308, LOC101512330, LOC101512336, LOC101512339, LOC101512361, LOC101512363, LOC101512367, LOC101512375, LOC101512377, LOC101512380, LOC101512384, LOC101512390,
LOC101512396, LOC101512397, LOC101512399, LOC101512400, LOC101512422, LOC101512426, LOC101512427, LOC101512436, LOC101512444, LOC101512467, LOC101512478, LOC101512483, LOC101512486, LOC101512507, LOC101512522, LOC101512534, LOC101512552, LOC101512553, LOC101512564, LOC101512569, LOC101512601, LOC101512616, LOC101512617, LOC101512623, LOC101512637,
LOC101512638, LOC101512645, LOC101512652, LOC101512654, LOC101512657, LOC101512665, LOC101512672, LOC101512677, LOC101512690, LOC101512694, LOC101512701, LOC101512714, LOC101512716, LOC101512734, LOC101512736, LOC101512737, LOC101512741, LOC101512761, LOC101512763, LOC101512764, LOC101512765, LOC101512768, LOC101512775, LOC101512784, LOC101512788,
LOC101512794, LOC101512795, LOC101512819, LOC101512836, LOC101512840, LOC101512851, LOC101512852, LOC101512873, LOC101512881, LOC101512890, LOC101512895, LOC101512901, LOC101512906, LOC101512909, LOC101512911, LOC101512917, LOC101512923, LOC101512932, LOC101512936, LOC101512942, LOC101512949, LOC101512959, LOC101512964, LOC101512969, LOC101512984,
LOC101512986, LOC101512988, LOC101513009, LOC101513013, LOC101513028, LOC101513038, LOC101513058, LOC101513072, LOC101513074, LOC101513079, LOC101513084, LOC101513086, LOC101513088, LOC101513091, LOC101513094, LOC101513095, LOC101513101, LOC101513107, LOC101513110, LOC101513120, LOC101513128, LOC101513130, LOC101513131, LOC101513145, LOC101513148,
LOC101513166, LOC101513167, LOC101513173, LOC101513175, LOC101513177, LOC101513179, LOC101513184, LOC101513188, LOC101513189, LOC101513196, LOC101513204, LOC101513209, LOC101513212, LOC101513223, LOC101513224, LOC101513233, LOC101513235, LOC101513237, LOC101513240, LOC101513249, LOC101513267, LOC101513276, LOC101513279, LOC101513282, LOC101513296,
LOC101513299, LOC101513310, LOC101513315, LOC101513316, LOC101513351, LOC101513355, LOC101513357, LOC101513373, LOC101513374, LOC101513379, LOC101513391, LOC101513411, LOC101513417, LOC101513422, LOC101513429, LOC101513435, LOC101513436, LOC101513441, LOC101513452, LOC101513461, LOC101513474, LOC101513477, LOC101513484, LOC101513493, LOC101513494,
LOC101513518, LOC101513523, LOC101513534, LOC101513542, LOC101513547, LOC101513551, LOC101513561, LOC101513577, LOC101513593, LOC101513596, LOC101513599, LOC101513601, LOC101513603, LOC101513615, LOC101513622, LOC101513623, LOC101513636, LOC101513640, LOC101513645, LOC101513646, LOC101513654, LOC101513660, LOC101513675, LOC101513683, LOC101513684,
LOC101513696, LOC101513705, LOC101513719, LOC101513723, LOC101513739, LOC101513745, LOC101513748, LOC101513750, LOC101513761, LOC101513765, LOC101513798, LOC101513803, LOC101513806, LOC101513810, LOC101513817, LOC101513821, LOC101513831, LOC101513842, LOC101513845, LOC101513852, LOC101513855, LOC101513865, LOC101513869, LOC101513873, LOC101513880,
LOC101513883, LOC101513885, LOC101513889, LOC101513890, LOC101513896, LOC101513897, LOC101513905, LOC101513909, LOC101513920, LOC101513921, LOC101513922, LOC101513945, LOC101513958, LOC101513962, LOC101513988, LOC101514010, LOC101514011, LOC101514021, LOC101514025, LOC101514046, LOC101514048, LOC101514051, LOC101514058, LOC101514061, LOC101514062,
LOC101514065, LOC101514084, LOC101514090, LOC101514105, LOC101514115, LOC101514116, LOC101514117, LOC101514124, LOC101514125, LOC101514127, LOC101514136, LOC101514138, LOC101514140, LOC101514147, LOC101514152, LOC101514161, LOC101514164, LOC101514167, LOC101514170, LOC101514182, LOC101514188, LOC101514189, LOC101514203, LOC101514205, LOC101514216,
LOC101514224, LOC101514238, LOC101514240, LOC101514248, LOC101514250, LOC101514253, LOC101514256, LOC101514259, LOC101514260, LOC101514272, LOC101514285, LOC101514289, LOC101514294, LOC101514307, LOC101514308, LOC101514317, LOC101514322, LOC101514343, LOC101514348, LOC101514353, LOC101514354, LOC101514355, LOC101514356, LOC101514361, LOC101514362,
LOC101514363, LOC101514369, LOC101514381, LOC101514383, LOC101514393, LOC101514404, LOC101514409, LOC101514417, LOC101514424, LOC101514429, LOC101514430, LOC101514437, LOC101514442, LOC101514451, LOC101514461, LOC101514472, LOC101514474, LOC101514479, LOC101514493, LOC101514496, LOC101514498, LOC101514500, LOC101514503, LOC101514504, LOC101514510,
LOC101514517, LOC101514519, LOC101514523, LOC101514538, LOC101514558, LOC101514559, LOC101514560, LOC101514566, LOC101514568, LOC101514575, LOC101514589, LOC101514599, LOC101514617, LOC101514618, LOC101514621, LOC101514624, LOC101514626, LOC101514629, LOC101514668, LOC101514670, LOC101514671, LOC101514676, LOC101514678, LOC101514689, LOC101514690,
LOC101514702, LOC101514714, LOC101514736, LOC101514745, LOC101514750, LOC101514753, LOC101514757, LOC101514771, LOC101514780, LOC101514782, LOC101514784, LOC101514790, LOC101514799, LOC101514813, LOC101514824, LOC101514832, LOC101514836, LOC101514849, LOC101514854, LOC101514887, LOC101514912, LOC101514922, LOC101514924, LOC101514935, LOC101514941,
LOC101514944, LOC101514960, LOC101514969, LOC101514970, LOC101514971, LOC101514985, LOC101514986, LOC101514987, LOC101515004, LOC101515008, LOC101515010, LOC101515014, LOC101515018, LOC101515021, LOC101515022, LOC101515025, LOC101515031, LOC101515032, LOC101515034, LOC101515042, LOC101515043, LOC101515046, LOC101515048, LOC101515070, LOC101515071,
LOC101515075, LOC101515076, LOC101515083, LOC101515090, LOC101515114, LOC101515131, LOC101515134, LOC101515152, LOC101515156, LOC101515165, LOC101515166, LOC101515169, LOC101515180, LOC101515185, LOC101515196, LOC101515199, LOC101515201, LOC101515203, LOC101515207, LOC101515210, LOC101515220, LOC101515234, LOC101515241, LOC101515244, LOC101515248,
LOC101515250, LOC101515253, LOC101515283, LOC101515285, LOC101515286, LOC101515289, LOC101515290, LOC101515291, LOC101515293, LOC101515304, LOC101515306, LOC101515313, LOC101515318, LOC101515329, LOC101515334, LOC101515347, LOC101515351, LOC101515353, LOC101515379, LOC101515384, LOC101515395, LOC101515397, LOC101515407, LOC101515409, LOC101515411,
LOC101515420, LOC101515421, LOC101515422, LOC101515423, LOC101515428, LOC101515431, LOC101515432, LOC101515451, LOC101515454, LOC101515456, LOC101515457, LOC101515476, LOC101515477, LOC101515478, LOC101515500, LOC101515508, LOC101515517, LOC101515530, LOC101515543, LOC101515549, LOC101515573, LOC101515574, LOC101515608, LOC101515613, LOC101515615,
LOC101515631, LOC101515636, LOC101515639, LOC101515645, LOC101515646, LOC101515654, LOC101515672, LOC101515676, LOC101515680, LOC101515681, LOC101515682, LOC101515683, LOC101515684, LOC101515706, LOC101515710, LOC101515714, LOC101515715, LOC101515725, LOC101515726, LOC101515728, LOC101515731, LOC101515744, LOC101515768, LOC101515785, LOC101515789,
LOC105851044, LOC105851046, LOC105851048, LOC105851061, LOC105851084, LOC105851086, LOC105851093, LOC105851096, LOC105851111, LOC105851124, LOC105851140, LOC105851147, LOC105851152, LOC105851162, LOC105851169, LOC105851178, LOC105851196, LOC105851219, LOC105851224, LOC105851233, LOC105851241, LOC105851247, LOC105851272, LOC105851289, LOC105851314,
LOC105851329, LOC105851331, LOC105851333, LOC105851334, LOC105851338, LOC105851341, LOC105851347, LOC105851357, LOC105851378, LOC105851395, LOC105851407, LOC105851408, LOC105851428, LOC105851429, LOC105851434, LOC105851438, LOC105851444, LOC105851445, LOC105851466, LOC105851473, LOC105851485, LOC105851502, LOC105851506, LOC105851515, LOC105851529,
LOC105851533, LOC105851540, LOC105851543, LOC105851547, LOC105851561, LOC105851573, LOC105851590, LOC105851604, LOC105851607, LOC105851619, LOC105851651, LOC105851653, LOC105851669, LOC105851678, LOC105851697, LOC105851712, LOC105851725, LOC105851728, LOC105851757, LOC105851759, LOC105851768, LOC105851791, LOC105851798, LOC105851810, LOC105851817,
LOC105851820, LOC105851838, LOC105851849, LOC105851850, LOC105851851, LOC105851854, LOC105851872, LOC105851889, LOC105851916, LOC105851928, LOC105851960, LOC105851964, LOC105851970, LOC105851995, LOC105851997, LOC105851999, LOC105852009, LOC105852011, LOC105852017, LOC105852026, LOC105852036, LOC105852038, LOC105852043, LOC105852050, LOC105852053,
LOC105852064, LOC105852077, LOC105852087, LOC105852099, LOC105852103, LOC105852110, LOC105852137, LOC105852140, LOC105852144, LOC105852155, LOC105852161, LOC105852179, LOC105852182, LOC105852185, LOC105852200, LOC105852203, LOC105852205, LOC105852238, LOC105852254, LOC105852261, LOC105852265, LOC105852273, LOC105852275, LOC105852280, LOC105852291,
LOC105852302, LOC105852312, LOC105852328, LOC105852336, LOC105852345, LOC105852363, LOC105852366, LOC105852378, LOC105852413, LOC105852419, LOC105852424, LOC105852425, LOC105852432, LOC105852437, LOC105852441, LOC105852446, LOC105852459, LOC105852465, LOC105852466, LOC105852471, LOC105852475, LOC105852488, LOC105852495, LOC105852498, LOC105852505,
LOC105852514, LOC105852515, LOC105852523, LOC105852534, LOC105852541, LOC105852542, LOC105852555, LOC105852556, LOC105852577, LOC105852579, LOC105852588, LOC105852591, LOC105852594, LOC105852605, LOC105852608, LOC105852611, LOC105852613, LOC105852621, LOC105852626, LOC105852630, LOC105852636, LOC105852659, LOC105852660, LOC105852666, LOC105852668,
LOC105852673, LOC105852681, LOC105852718, LOC105852721, LOC105852724, LOC105852727, LOC105852731, LOC105852748, LOC105852750, LOC105852753, LOC105852754, LOC105852755, LOC105852778, LOC105852779, LOC105852787, LOC105852792, LOC105852798, LOC105852802, LOC105852833, LOC105852864, LOC105852867, LOC105852869, LOC105852884, LOC105852890, LOC105852896,
LOC105852898, LOC105852904, LOC105852949, LOC105852962, LOC105852967, LOC105852975, LOC105852977, LOC105853013, LOC105853024, LOC105853034, LOC105853036, LOC105853045, LOC105853057, LOC105853060, LOC105853064, LOC105853075, LOC105853078, LOC105853090, LOC105853097, LOC105853107, LOC105853109, LOC105853133, LTP2, NAC1, NHX1,
RPL24, TRNAA-UGC, TRNAF-GAA, TRNAG-GCC, TRNAG-UCC, TRNAI-AAU, TRNAK-CUU, TRNAK-UUU, TRNAL-UAA, TRNAP-CGG, TRNAQ-UUG, TRNAR-CCG, TRNAR-CCU, TRNAS-GCU, TRNAS-GGA, TRNAT-CGU, TRNAT-UGU, TRNAY-GUA, trnS-GGA, TUBB, UGT73F5, UGT73P7, UGT74K2, UGT74X1, UGT75L8,
UGT85H7, UGT91H7

Product: protein BASIC PENTACYSTEINE6
